Peptidoglycan biosynthesis in Petrotoga mobilis SJ95

Class: Cell wall biogenesis. Proteins placed by automatic annotation (unreviewed entries).

Member: UDP-N-acetylglucosamine 1-carboxyvinyltransferase (EC 2.5.1.7). Genes: murA (Pmob_0055, A9BES6)
  phosphoenolpyruvate + UDP-N-acetyl-alpha-D-glucosamine = UDP-N-acetyl-3-O-(1-carboxyvinyl)-alpha-D-glucosamine + phosphate [RHEA:18681]
Member: UDP-N-acetylmuramate--L-alanine ligase (EC 6.3.2.8). Genes: Pmob_1651 (A9BI54)
  UDP-N-acetyl-alpha-D-muramate + L-alanine + ATP = UDP-N-acetyl-alpha-D-muramoyl-L-alanine + ADP + phosphate + H(+) [RHEA:23372]
Member: UDP-N-acetylmuramoyl-tripeptide--D-alanyl-D-alanine ligase (EC 6.3.2.10). Genes: Pmob_1821 (A9BGS9)
  D-alanyl-D-alanine + UDP-N-acetyl-alpha-D-muramoyl-L-alanyl-gamma-D-glutamyl-meso-2,6-diaminopimelate + ATP = UDP-N-acetyl-alpha-D-muramoyl-L-alanyl-gamma-D-glutamyl-meso-2,6-diaminopimeloyl-D-alanyl-D-alanine + ADP + phosphate + H(+) [RHEA:28374]
Member: undecaprenyldiphospho-muramoylpentapeptide beta-N-acetylglucosaminyltransferase (EC 2.4.1.227). Genes: murG (Pmob_1652, A9BI55)
  di-trans,octa-cis-undecaprenyl diphospho-N-acetyl-alpha-D-muramoyl-L-alanyl-D-glutamyl-meso-2,6-diaminopimeloyl-D-alanyl-D-alanine + UDP-N-acetyl-alpha-D-glucosamine = di-trans,octa-cis-undecaprenyl diphospho-[N-acetyl-alpha-D-glucosaminyl-(1->4)]-N-acetyl-alpha-D-muramoyl-L-alanyl-D-glutamyl-meso-2,6-diaminopimeloyl-D-alanyl-D-alanine + UDP + H(+) [RHEA:31227]
Other members. Genes: murE (Pmob_1822, A9BGT0), murJ (Pmob_1786, A9BIY7), Pmob_0590 (A9BJB0)
